Type IV secretion system in Lentibacillus amyloliquefaciens LAM0015

Genome GCF_001307805.1 (Bacilli); 3 of 18 orthologous groups present.

- VirB4, Type IV secretion system ATPase VirB4 (COG3451): AOX59_RS02380 (WP_068441310.1, 640 aa), AOX59_RS02955 (WP_237049365.1, 493 aa), AOX59_RS14980 (WP_237049277.1, 671 aa)
- VirD4, Type IV secretion/DNA transfer system ATPase VirD4/TraG/TraD (COG3505): AOX59_RS02350 (WP_068441293.1, 760 aa), AOX59_RS02915 (WP_068441581.1, 760 aa), AOX59_RS03325 (WP_068441808.1, 738 aa), AOX59_RS14950 (WP_068446708.1, 760 aa)
- TraF, Type IV secretion/DNA transfer system protease TraF (COG4959): AOX59_RS01830 (WP_068441012.1, 186 aa)
Not found in this genome: VirB1 (COG6031), VirB2 (COG3838), VirB3 (COG3702), VirB5 (COG6032), VirB6 (COG3704), VirB7 (COG6033), VirB8 (COG3736), VirB9 (COG3504), VirB10 (COG2948), VirB11 (COG0630), VirD2 (COG3843), VirJ (COG3946), TrbD (COG5268), TrbF (COG3701), TrbL (COG3846)
